A KEGG organism pathway
Organism: Nitrosopumilus piranensis (Prokaryotes > Archaea > Nitrososphaerota > Nitrosopumilus)
The steps and any description are KEGG's general ones. This genome's genes are matched to them by orthology.
Only part of this genome's gene assignments is listed here.

Reactions:
L-Tyrosine <=> 3-(4-Hydroxyphenyl)pyruvate. L-Tyrosine + 2-Oxoglutarate <=> 3-(4-Hydroxyphenyl)pyruvate + L-Glutamate (R00734, EC 2.6.1.1, 2.6.1.9). Catalysed by aspartate aminotransferase: NPIRD3C_0557, NPIRD3C_1675, NPIRD3C_1728; histidinol-phosphate aminotransferase: NPIRD3C_0089.
Prephenate => 3-(4-Hydroxyphenyl)pyruvate. Prephenate + NAD+ <=> 3-(4-Hydroxyphenyl)pyruvate + CO2 + NADH + H+ (R01728, EC 1.3.1.12). Catalysed by prephenate dehydrogenase: NPIRD3C_1729.

Name of this pathway: Novobiocin biosynthesis - Nitrosopumilus piranensis
KEGG pathway nid00401
Class: Metabolism > Biosynthesis of other secondary metabolites
